Peptidoglycan biosynthesis in Hyphomicrobium nitrativorans NL23

Class: Cell wall biogenesis. Proteins placed by automatic annotation (unreviewed entries).

Member: D-alanine--D-alanine ligase (EC 6.3.2.4). Genes: ddl (W911_16365, V5SGG2)
  2 D-alanine + ATP = D-alanyl-D-alanine + ADP + phosphate + H(+) [RHEA:11224]
Member: UDP-N-acetylmuramate dehydrogenase (EC 1.3.1.98). Genes: murB (W911_16370, V5SI55)
  UDP-N-acetyl-alpha-D-muramate + NADP(+) = UDP-N-acetyl-3-O-(1-carboxyvinyl)-alpha-D-glucosamine + NADPH + H(+) [RHEA:12248]
Member: UDP-N-acetylmuramoyl-L-alanine--D-glutamate ligase (EC 6.3.2.9). Genes: murD (W911_16390, V5SGG6)
  UDP-N-acetyl-alpha-D-muramoyl-L-alanine + D-glutamate + ATP = UDP-N-acetyl-alpha-D-muramoyl-L-alanyl-D-glutamate + ADP + phosphate + H(+) [RHEA:16429]
Member: UDP-N-acetylglucosamine 1-carboxyvinyltransferase (EC 2.5.1.7). Genes: murA (W911_00225, V5SAD1)
  phosphoenolpyruvate + UDP-N-acetyl-alpha-D-glucosamine = UDP-N-acetyl-3-O-(1-carboxyvinyl)-alpha-D-glucosamine + phosphate [RHEA:18681]
Member: UDP-N-acetylmuramate--L-alanine ligase (EC 6.3.2.8). Genes: murC (W911_16375, V5SHU5)
  UDP-N-acetyl-alpha-D-muramate + L-alanine + ATP = UDP-N-acetyl-alpha-D-muramoyl-L-alanine + ADP + phosphate + H(+) [RHEA:23372]
Member: UDP-N-acetylmuramoyl-L-alanyl-D-glutamate--2,6-diaminopimelate ligase (EC 6.3.2.13). Genes: murE (W911_16405, V5SFH3)
  UDP-N-acetyl-alpha-D-muramoyl-L-alanyl-D-glutamate + meso-2,6-diaminopimelate + ATP = UDP-N-acetyl-alpha-D-muramoyl-L-alanyl-gamma-D-glutamyl-meso-2,6-diaminopimelate + ADP + phosphate + H(+) [RHEA:23676]
Member: peptidoglycan glycosyltransferase (EC 2.4.99.28). Genes: W911_05200 (V5SBL0), mtgA (W911_02985, V5SC56), W911_12545 (V5SGG9), W911_17465 (V5SIA2)
  [GlcNAc-(1->4)-Mur2Ac(oyl-L-Ala-gamma-D-Glu-L-Lys-D-Ala-D-Ala)](n)-di-trans,octa-cis-undecaprenyl diphosphate + beta-D-GlcNAc-(1->4)-Mur2Ac(oyl-L-Ala-gamma-D-Glu-L-Lys-D-Ala-D-Ala)-di-trans,octa-cis-undecaprenyl diphosphate = [GlcNAc-(1->4)-Mur2Ac(oyl-L-Ala-gamma-D-Glu-L-Lys-D-Ala-D-Ala)](n+1)-di-trans,octa-cis-undecaprenyl diphosphate + di-trans,octa-cis-undecaprenyl diphosphate + H(+) [RHEA:23708]
Member: UDP-N-acetylmuramoyl-tripeptide--D-alanyl-D-alanine ligase (EC 6.3.2.10). Genes: murF (W911_16400, V5SHV2)
  D-alanyl-D-alanine + UDP-N-acetyl-alpha-D-muramoyl-L-alanyl-gamma-D-glutamyl-meso-2,6-diaminopimelate + ATP = UDP-N-acetyl-alpha-D-muramoyl-L-alanyl-gamma-D-glutamyl-meso-2,6-diaminopimeloyl-D-alanyl-D-alanine + ADP + phosphate + H(+) [RHEA:28374]
Member: phospho-N-acetylmuramoyl-pentapeptide-transferase (EC 2.7.8.13). Genes: mraY (W911_16395, V5SI58)
  UDP-N-acetyl-alpha-D-muramoyl-L-alanyl-gamma-D-glutamyl-meso-2,6-diaminopimeloyl-D-alanyl-D-alanine + di-trans,octa-cis-undecaprenyl phosphate = di-trans,octa-cis-undecaprenyl diphospho-N-acetyl-alpha-D-muramoyl-L-alanyl-D-glutamyl-meso-2,6-diaminopimeloyl-D-alanyl-D-alanine + UMP [RHEA:28386]
Member: undecaprenyldiphospho-muramoylpentapeptide beta-N-acetylglucosaminyltransferase (EC 2.4.1.227). Genes: murG (W911_16380, V5SFG8)
  di-trans,octa-cis-undecaprenyl diphospho-N-acetyl-alpha-D-muramoyl-L-alanyl-D-glutamyl-meso-2,6-diaminopimeloyl-D-alanyl-D-alanine + UDP-N-acetyl-alpha-D-glucosamine = di-trans,octa-cis-undecaprenyl diphospho-[N-acetyl-alpha-D-glucosaminyl-(1->4)]-N-acetyl-alpha-D-muramoyl-L-alanyl-D-glutamyl-meso-2,6-diaminopimeloyl-D-alanyl-D-alanine + UDP + H(+) [RHEA:31227]
Other members. Genes: W911_00645 (V5S900), W911_00655 (V5S9C9), W911_01755 (V5S9J0), W911_02085 (V5SA07), W911_04255 (V5SBB8), murJ (W911_07530, V5SBI9), W911_07510 (V5SCQ0), W911_04260 (V5SCY2), W911_09375 (V5SDE7), W911_06645 (V5SDJ9), W911_09795 (V5SDL3), W911_08355 (V5SEL5), W911_09325 (V5SER3), W911_09800 (V5SF84), W911_10680 (V5SFE0), W911_10705 (V5SFL4), W911_15890 (V5SHR3), W911_02775 (V5SIH6)
